Coenzyme A biosynthesis in Chitinimonas arctica

Class: Cofactor biosynthesis. Proteins placed by automatic annotation (unreviewed entries).

Sub-pathway: CoA from (R)-pantothenate
Step 1 of 5: pantothenate kinase (EC 2.7.1.33). Genes: coaX (FNU76_09360, A0A516SEH5)
  (R)-pantothenate + ATP = (R)-4'-phosphopantothenate + ADP + H(+) [RHEA:16373]
Step 3 of 5: phosphopantothenoylcysteine decarboxylase (EC 4.1.1.36); phosphopantothenate--cysteine ligase (CTP) (EC 6.3.2.5). Genes: coaBC (FNU76_21095, A0A516SKH7)
  N-[(R)-4-phosphopantothenoyl]-L-cysteine + H(+) = (R)-4'-phosphopantetheine + CO2 [RHEA:16793]
  (R)-4'-phosphopantothenate + L-cysteine + CTP = N-[(R)-4-phosphopantothenoyl]-L-cysteine + CMP + diphosphate + H(+) [RHEA:19397]
Step 4 of 5: pantetheine-phosphate adenylyltransferase (EC 2.7.7.3). Genes: coaD (FNU76_13640, A0A516SGN9)
  (R)-4'-phosphopantetheine + ATP + H(+) = 3'-dephospho-CoA + diphosphate [RHEA:19801]
Step 5 of 5: dephospho-CoA kinase (EC 2.7.1.24). Genes: coaE (FNU76_08235, A0A516SDW7)
  3'-dephospho-CoA + ATP = ADP + CoA + H(+) [RHEA:18245]
